Organism: Pseudodonghicola xiamenensis. Proteins placed by automatic annotation (unreviewed entries).

Sub-pathway: (S)-dihydroorotate from bicarbonate
Step 1 of 3: carbamoyl-phosphate synthase (glutamine-hydrolyzing) (EC 6.3.5.5); glutaminase (EC 3.5.1.2). Genes: carA (GCM10010961_29910, A0A8J3MDG6)
  hydrogencarbonate + L-glutamine + 2 ATP + H2O = carbamoyl phosphate + L-glutamate + 2 ADP + phosphate + 2 H(+) [RHEA:18633]
  L-glutamine + H2O = L-glutamate + NH4(+) [RHEA:15889]
Step 1 of 3: carbamoyl-phosphate synthase (glutamine-hydrolyzing) (EC 6.3.5.5); carbamoyl-phosphate synthase (ammonia) (EC 6.3.4.16). Genes: carB (GCM10010961_38850, A0A8J3HBX3)
  hydrogencarbonate + L-glutamine + 2 ATP + H2O = carbamoyl phosphate + L-glutamate + 2 ADP + phosphate + 2 H(+) [RHEA:18633]
  hydrogencarbonate + NH4(+) + 2 ATP = carbamoyl phosphate + 2 ADP + phosphate + 2 H(+) [RHEA:18029]
Step 2 of 3: aspartate carbamoyltransferase (EC 2.1.3.2). Genes: pyrB (GCM10010961_10870, A0A8J3MC88)
  carbamoyl phosphate + L-aspartate = N-carbamoyl-L-aspartate + phosphate + H(+) [RHEA:20013]
Step 3 of 3: dihydroorotase (EC 3.5.2.3). Genes: pyrC (GCM10010961_15150, A0A8J3H708)
  (S)-dihydroorotate + H2O = N-carbamoyl-L-aspartate + H(+) [RHEA:24296]

Sub-pathway: orotate from (S)-dihydroorotate (quinone route)
Step 1 of 1: dihydroorotate dehydrogenase (quinone) (EC 1.3.5.2). Genes: pyrD (GCM10010961_38440, A0A8J3HC94)
  (S)-dihydroorotate + a quinone = orotate + a quinol [RHEA:30187]

Sub-pathway: UMP from orotate
Step 1 of 2: orotate phosphoribosyltransferase (EC 2.4.2.10). Genes: pyrE (GCM10010961_01610, A0A8J3H4S6)
  orotidine 5'-phosphate + diphosphate = orotate + 5-phospho-alpha-D-ribose 1-diphosphate [RHEA:10380]
Step 2 of 2: orotidine-5'-phosphate decarboxylase (EC 4.1.1.23). Genes: pyrF (GCM10010961_05980, A0A8J3H366)
  orotidine 5'-phosphate + H(+) = UMP + CO2 [RHEA:11596]

Pathway: UMP biosynthesis via de novo pathway (pyrimidine metabolism) in Pseudodonghicola xiamenensis.
